# mRNA surveillance pathway - Salvia hispanica (chia)
KEGG pathway shis03015
Organism: Salvia hispanica (chia) (Eukaryotes > Plants > Eudicots > Mint family)
Genes are placed on KEGG's reference pathway by orthology. The organism may not use every step.
Class: Genetic Information Processing > Translation

The mRNA surveillance pathway is a quality control mechanism that detects and degrades abnormal mRNAs. These pathways include nonsense-mediated mRNA decay (NMD), nonstop mRNA decay (NSD), and no-go decay (NGD). NMD is a mechanism that eliminates mRNAs containing premature translation-termination codons (PTCs). In vertebrates, PTCs trigger efficient NMD when located upstream of an exon junction complex (EJC). Upf3, together with Upf1 and Upf2, may signal the presence of the PTC to the 5'end of the transcript, resulting in decapping and rapid exonucleolytic digestion of the mRNA. In the NSD pathway, which targets mRNAs lacking termination codons, the ribosome is believed to translate through the 3' untranslated region and stall at the end of the poly(A) tail. NSD involves an eRF3-like protein, Ski7p, which is hypothesized to bind the empty A site of the ribosome and recruit the exosome to degrade the mRNA from the 3' end. NGD targets mRNAs with stalls in translation elongation for endonucleolytic cleavage in a process involving the Dom34 and Hbs1 proteins.

Interactions and regulation (reference wiring, genes placed by orthology)
  Key: -> activation, -| inhibition, => induced expression, =| repressed expression, --- binding, -+- dissociation, ..> indirect effect, -/- lost interaction, ... state change.
  ABH1 --- 125218702 [NCBP2]/125204159 [NCBP2]
  CFIM-25 group (CFIM-25, 125190891 [NUDT21], 125208005 [NUDT21], 125211626 [NUDT21]) --- 125188986 [CPSF6_7] group (125188986 [CPSF6_7], 125188150 [CPSF6_7], 125200161 [CPSF6_7], 125213810 [CPSF6_7], 125214746 [CPSF6_7])
  CLPS3/125190686 [CLP1]/125198948 [CLP1] --- 125192249 [PCF11]/125221611 [PCF11]/125202710 [PCF11]
  the complex of CPSF73-I + CPSF100 + CPSF160/125194620 [CPSF1] + CPSF30/NUFIP --- the complex of FY + 125216994 [WDR82]/125211543 [WDR82] + TOPP4 group (TOPP4, 125185237 [PPP1C], 125206024 [PPP1C], 125207358 [PPP1C], 125194504 [PPP1C], 125194505 [PPP1C], 125210939 [PPP1C], 125218603 [PPP1C], 125213207 [PPP1C], 125222515 [PPP1C]) + 125190221 [SSU72]
  ESP4/125193807 [SYMPK]/125218957 [SYMPK] --- the complex of CSTF64/125202553 [CSTF2] + CSTF77
  125186107 [MSI] group (125186107 [MSI], 125189119 [MSI], 125190224 [MSI], 125204784 [MSI], 125216167 [MSI], 125218316 [MSI], 125194417 [MSI], 125196347 [MSI], 125222120 [MSI], 125222121 [MSI], 125202584 [MSI], 125223083 [MSI]) --- PSRP2 group (PSRP2, 125192327 [PABPC], 125216775 [PABPC], 125196015 [PABPC], 125221877 [PABPC], 125221878 [PABPC], 125201636 [PABPC], 125201911 [PABPC], 125213652 [PABPC], 125203865 [PABPC])
  125204961 [ETF1] group (125204961 [ETF1], 125219197 [ETF1], 125200565 [ETF1], 125222915 [ETF1]) --- the complex of 125188219 [UPF2] + 125194731 [UPF3]/125222170 [UPF3]
  the complex of 125188219 [UPF2] + 125194731 [UPF3]/125222170 [UPF3] --- 125194206 [ERF3]
  125194206 [ERF3] --- PSRP2 group
  125195770 [SMG1] --- 125205451 [PPP2C] group (125205451 [PPP2C], 125193523 [PPP2C], 125208484 [PPP2C], 125208485 [PPP2C], 125200334 [PPP2C], 125201140 [PPP2C], 125222244 [PPP2C], 125223251 [PPP2C], 125223784 [PPP2C], 125188816 [PPP2R1], 125205718 [PPP2R1], 125214549 [PPP2R1], 125189097 [PPP2R2], 125191200 [PPP2R2], 125205232 [PPP2R2], 125205987 [PPP2R2], 125206031 [PPP2R2], 125188755 [PPP2R3], 125208110 [PPP2R3], 125202285 [PPP2R3], 125222910 [PPP2R3], 125223549 [PPP2R3], 125189389 [PPP2R5], 125191393 [PPP2R5], 125216104 [PPP2R5], 125191865 [PPP2R5], 125193952 [PPP2R5], 125207458 [PPP2R5], 125194612 [PPP2R5], 125194935 [PPP2R5], 125209304 [PPP2R5], 125209577 [PPP2R5], 125209731 [PPP2R5], 125211558 [PPP2R5], 125212536 [PPP2R5], 125200806 [PPP2R5], 125214452 [PPP2R5], 125223078 [PPP2R5], 125214768 [PPP2R5], 125214881 [PPP2R5]); 125188053 [SMG7]/125188054 [SMG7]
  125194216 [HBS1] --- PEL1

Genes
  ABH1 (125194455): nuclear cap-binding protein subunit 1 [K12882]
  125218702: nuclear cap-binding protein subunit 2-like [K12883]
  125204159: nuclear cap-binding protein subunit 2-like isoform X1 [K12883]
  125194731: regulator of nonsense transcripts UPF3-like [K14328]
  125222170: regulator of nonsense transcripts UPF3 isoform X1 [K14328]
  125217820: RNA-binding protein Y14A-like [K12876]
  125213483: RNA-binding protein Y14A-like [K12876]
  MAGO (125190708): protein mago nashi homolog [K12877]
  125211191: eukaryotic initiation factor 4A-3 [K13025; EC 5.6.2.7]
  125222448: eukaryotic initiation factor 4A-3-like [K13025; EC 5.6.2.7]
  125215413: eukaryotic initiation factor 4A-3-like [K13025; EC 5.6.2.7]
  125185142: pinin-like [K13114]
  125197368: pinin-like [K13114]
  125213487: histone acetyltransferase KAT6A [K12875]
  125191258: serine/arginine-rich splicing factor SR45-like [K14325]
  125222595: serine/arginine-rich splicing factor SR45-like [K14325]
  125200953: THO complex subunit 4D-like isoform X1 [K12881]
  125215161: THO complex subunit 4A [K12881]
  ALY4 (125215508): THO complex subunit 4D-like isoform X1 [K12881]
  125207137: DEAD-box ATP-dependent RNA helicase 38-like [K18655; EC 5.6.2.7]
  125200507: DEAD-box ATP-dependent RNA helicase 38-like [K18655; EC 5.6.2.7]
  125201588: DEAD-box ATP-dependent RNA helicase 38-like [K18655; EC 5.6.2.7]
  GLE1 (125211373): mRNA export factor GLE1 isoform X1 [K18723]
  125188375: DEAD-box ATP-dependent RNA helicase 15-like [K12812; EC 5.6.2.7]
  125194499: DEAD-box ATP-dependent RNA helicase 15 isoform X1 [K12812; EC 5.6.2.7]
  125210221: DEAD-box ATP-dependent RNA helicase 15-like [K12812; EC 5.6.2.7]
  125215101: DEAD-box ATP-dependent RNA helicase 15-like [K12812; EC 5.6.2.7]
  PYM (125211676): partner of Y14 and mago [K14294]
  125215302: serine/arginine repetitive matrix protein 1 [K13171]
  125216765: mRNA cap guanine-N7 methyltransferase 1 [K00565; EC 2.1.1.56]
  125211830: mRNA cap guanine-N7 methyltransferase 2 [K00565; EC 2.1.1.56]
  TAF15B (125213034): transcription initiation factor TFIID subunit 15b [K13098]
  125191078: polyadenylate-binding protein 1 [K14396]
  125215719: polyadenylate-binding protein 2-like [K14396]
  125208568: polyadenylate-binding protein 1-like isoform X1 [K14396]
  125223243: polyadenylate-binding protein 2-like isoform X1 [K14396]
  125190891: pre-mRNA cleavage factor Im 25 kDa subunit 1-like isoform X1 [K14397]
  CFIM-25 (125192023): pre-mRNA cleavage factor Im 25 kDa subunit 1 isoform X1 [K14397]
  125208005: pre-mRNA cleavage factor Im 25 kDa subunit 2 [K14397]
  125211626: pre-mRNA cleavage factor Im 25 kDa subunit 2-like [K14397]
  125188986: cleavage and polyadenylation specificity factor subunit 6-like [K14398]
  125188150: collagen alpha-2(I) chain-like [K14398]
  125200161: LOW QUALITY PROTEIN: collagen alpha-2(I) chain-like [K14398]
  125213810: cleavage and polyadenylation specificity factor subunit 6-like [K14398]
  125214746: cleavage and polyadenylation specificity factor subunit 6-like [K14398]
  125204336: nuclear poly(A) polymerase 4-like isoform X1 [K14376; EC 2.7.7.19]
  125207795: nuclear poly(A) polymerase 4-like isoform X1 [K14376; EC 2.7.7.19]
  125222461: nuclear poly(A) polymerase 1-like [K14376; EC 2.7.7.19]
  125190686: protein CLP1 homolog isoform X1 [K14399; EC 2.7.1.78]
  CLPS3 (125195668): protein CLP1 homolog [K14399; EC 2.7.1.78]
  125198948: protein CLP1 homolog [K14399; EC 2.7.1.78]
  125192249: polyadenylation and cleavage factor homolog 4-like isoform X1 [K14400]
  125221611: polyadenylation and cleavage factor homolog 4-like [K14400]
  125202710: uncharacterized protein LOC125202710 [K14400]
  125194620: LOW QUALITY PROTEIN: cleavage and polyadenylation specificity factor subunit 1-like [K14401]
  CPSF160 (125209821): cleavage and polyadenylation specificity factor subunit 1-like [K14401]
  CPSF100 (125216737): cleavage and polyadenylation specificity factor subunit 2 [K14402]
  CPSF73-I (125205911): cleavage and polyadenylation specificity factor subunit 3-I [K14403; EC 3.1.27.-]
  CPSF30 (125194208): 30-kDa cleavage and polyadenylation specificity factor 30 [K14404]
  NUFIP (125211393): putative uncharacterized protein DDB_G0282499 [K14404]
  FY (125195766): flowering time control protein FY isoform X1 [K15542]
  125216994: protein ANTHESIS POMOTING FACTOR 1-like [K14962]
  125211543: protein ANTHESIS POMOTING FACTOR 1 [K14962]
  125185237: serine/threonine-protein phosphatase PP1 isozyme 2 isoform X1 [K06269; EC 3.1.3.16]
  125206024: serine/threonine-protein phosphatase PP1 isozyme 9-like isoform X1 [K06269; EC 3.1.3.16]
  125207358: serine/threonine-protein phosphatase PP1 isozyme 9-like [K06269; EC 3.1.3.16]
  125194504: serine/threonine-protein phosphatase PP1-like [K06269; EC 3.1.3.16]
  125194505: serine/threonine-protein phosphatase PP1 isozyme 3-like isoform X1 [K06269; EC 3.1.3.16]
  125210939: serine/threonine-protein phosphatase PP1 isozyme 2-like [K06269; EC 3.1.3.16]
  125218603: serine/threonine-protein phosphatase PP1 isozyme 9 [K06269; EC 3.1.3.16]
  TOPP4 (125200721): serine/threonine-protein phosphatase PP1 [K06269; EC 3.1.3.16]
  125213207: serine/threonine-protein phosphatase PP1 isozyme 2-like isoform X1 [K06269; EC 3.1.3.16]
  125222515: serine/threonine-protein phosphatase PP1 isozyme 2-like isoform X1 [K06269; EC 3.1.3.16]
  125190221: RNA polymerase II subunit A C-terminal domain phosphatase SSU72 [K15544; EC 3.1.3.16]
  125202553: cleavage stimulating factor 64-like isoform X1 [K14407]
  CSTF64 (125203182): cleavage stimulating factor 64-like isoform X1 [K14407]
  CSTF77 (125200398): cleavage stimulation factor subunit 77-like isoform X1 [K14408]
  125193807: uncharacterized protein LOC125193807 isoform X1 [K06100]
  125218957: uncharacterized protein LOC125218957 isoform X1 [K06100]
  ESP4 (125213422): uncharacterized protein LOC125213422 isoform X1 [K06100]
  125186107: heterogeneous nuclear ribonucleoprotein 1-like [K14411]
  125189119: heterogeneous nuclear ribonucleoprotein 1-like [K14411]
  125190224: heterogeneous nuclear ribonucleoprotein 1-like isoform X1 [K14411]
  125204784: heterogeneous nuclear ribonucleoprotein 1-like [K14411]
  125216167: heterogeneous nuclear ribonucleoprotein 1-like [K14411]
  125218316: heterogeneous nuclear ribonucleoprotein 1-like [K14411]
  125194417: heterogeneous nuclear ribonucleoprotein 1-like isoform X1 [K14411]
  125196347: heterogeneous nuclear ribonucleoprotein 1-like [K14411]
  125222120: heterogeneous nuclear ribonucleoprotein 1-like isoform X1 [K14411]
  125222121: heterogeneous nuclear ribonucleoprotein 1-like [K14411]
  125202584: heterogeneous nuclear ribonucleoprotein 1-like [K14411]
  125223083: RNA-binding protein Musashi homolog 2 [K14411]
  125192327: polyadenylate-binding protein 2-like [K13126]
  125216775: polyadenylate-binding protein 7-like [K13126]
  125196015: uncharacterized protein LOC125196015 isoform X1 [K13126]
  PSRP2 (125212192): 30S ribosomal protein 2, chloroplastic [K13126]
  125221877: polyadenylate-binding protein 8-like [K13126]
  125221878: polyadenylate-binding protein 2-like [K13126]
  125201636: polyadenylate-binding protein 3 [K13126]
  125201911: polyadenylate-binding protein 7-like [K13126]
  125213652: polyadenylate-binding protein 2-like isoform X1 [K13126]
  125203865: polyadenylate-binding protein 6-like [K13126]
  125204961: eukaryotic peptide chain release factor subunit 1-3-like [K03265]
  125219197: eukaryotic peptide chain release factor subunit 1-3-like [K03265]
  125200565: eukaryotic peptide chain release factor subunit 1-3 [K03265]
  125222915: eukaryotic peptide chain release factor subunit 1-3-like [K03265]
  125194206: eukaryotic peptide chain release factor GTP-binding subunit ERF3A isoform X1 [K03267]
  125188219: regulator of nonsense transcripts UPF2 [K14327]
  125195770: serine/threonine-protein kinase SMG1-like isoform X1 [K08873; EC 2.7.11.1]
  125188053: nonsense-mediated mRNA decay factor SMG7-like [K14409]
  125188054: nonsense-mediated mRNA decay factor SMG7-like [K14409]
  125205451: serine/threonine-protein phosphatase PP2A-2 catalytic subunit [K04382; EC 3.1.3.16]
  125193523: serine/threonine-protein phosphatase PP2A-2 catalytic subunit-like [K04382; EC 3.1.3.16]
  125208484: serine/threonine-protein phosphatase PP2A-2 catalytic subunit-like isoform X1 [K04382; EC 3.1.3.16]
  125208485: serine/threonine-protein phosphatase PP2A-2 catalytic subunit-like [K04382; EC 3.1.3.16]
  125200334: serine/threonine-protein phosphatase PP2A-2 catalytic subunit-like [K04382; EC 3.1.3.16]
  125201140: serine/threonine-protein phosphatase PP2A-2 catalytic subunit-like [K04382; EC 3.1.3.16]
  125222244: serine/threonine-protein phosphatase PP2A-2 catalytic subunit-like [K04382; EC 3.1.3.16]
  125223251: serine/threonine-protein phosphatase PP2A-2 catalytic subunit isoform X1 [K04382; EC 3.1.3.16]
  125223784: serine/threonine-protein phosphatase PP2A-2 catalytic subunit-like [K04382; EC 3.1.3.16]
  125188816: serine/threonine-protein phosphatase 2A 65 kDa regulatory subunit A beta isoform [K03456]
  125205718: serine/threonine-protein phosphatase 2A 65 kDa regulatory subunit A beta isoform-like [K03456]
  125214549: serine/threonine-protein phosphatase 2A 65 kDa regulatory subunit A beta isoform-like [K03456]
  125189097: serine/threonine protein phosphatase 2A 55 kDa regulatory subunit B beta isoform isoform X1 [K04354]
  125191200: serine/threonine protein phosphatase 2A 55 kDa regulatory subunit B beta isoform-like [K04354]
  125205232: serine/threonine protein phosphatase 2A 55 kDa regulatory subunit B beta isoform-like [K04354]
  125205987: serine/threonine protein phosphatase 2A 55 kDa regulatory subunit B beta isoform-like [K04354]
  125206031: serine/threonine protein phosphatase 2A 55 kDa regulatory subunit B beta isoform-like isoform X1 [K04354]
  125188755: serine/threonine protein phosphatase 2A regulatory subunit B''beta-like isoform X1 [K11583]
  125208110: probable serine/threonine-protein phosphatase 2A regulatory subunit B'' subunit TON2 [K11583]
  125202285: serine/threonine protein phosphatase 2A regulatory subunit B''beta-like [K11583]
  125222910: serine/threonine protein phosphatase 2A regulatory subunit B''beta-like isoform X1 [K11583]
  125223549: probable serine/threonine-protein phosphatase 2A regulatory subunit B'' subunit TON2 [K11583]
  125189389: serine/threonine protein phosphatase 2A 57 kDa regulatory subunit B' kappa isoform-like [K11584]
  125191393: serine/threonine protein phosphatase 2A 57 kDa regulatory subunit B' kappa isoform-like [K11584]
  125216104: serine/threonine protein phosphatase 2A 57 kDa regulatory subunit B' kappa isoform-like [K11584]
  125191865: serine/threonine protein phosphatase 2A 59 kDa regulatory subunit B' gamma isoform-like [K11584]
  125193952: serine/threonine protein phosphatase 2A 57 kDa regulatory subunit B' theta isoform-like [K11584]
  125207458: serine/threonine protein phosphatase 2A 57 kDa regulatory subunit B' theta isoform-like [K11584]
  125194612: serine/threonine protein phosphatase 2A 57 kDa regulatory subunit B' theta isoform-like [K11584]
  125194935: serine/threonine protein phosphatase 2A 57 kDa regulatory subunit B' alpha isoform-like [K11584]
  125209304: serine/threonine protein phosphatase 2A 57 kDa regulatory subunit B' beta isoform-like [K11584]
  125209577: serine/threonine protein phosphatase 2A 57 kDa regulatory subunit B' theta isoform-like [K11584]
  125209731: serine/threonine protein phosphatase 2A 57 kDa regulatory subunit B' theta isoform-like [K11584]
  125211558: serine/threonine protein phosphatase 2A 57 kDa regulatory subunit B' beta isoform-like [K11584]
  125212536: serine/threonine protein phosphatase 2A 57 kDa regulatory subunit B' beta isoform-like [K11584]
  125200806: serine/threonine protein phosphatase 2A 57 kDa regulatory subunit B' theta isoform-like [K11584]
  125214452: serine/threonine protein phosphatase 2A 57 kDa regulatory subunit B' beta isoform-like [K11584]
  125223078: serine/threonine protein phosphatase 2A 57 kDa regulatory subunit B' kappa isoform-like [K11584]
  125214768: serine/threonine protein phosphatase 2A 57 kDa regulatory subunit B' beta isoform-like isoform X1 [K11584]
  125214881: serine/threonine protein phosphatase 2A 57 kDa regulatory subunit B' kappa isoform-like [K11584]
  125194216: HBS1-like protein isoform X1 [K14416]
  PEL1 (125205619): protein PELOTA 1 [K06965]
